Pathway: Polyketide sugar unit biosynthesis - Corynebacterium lactis
KEGG pathway clw00523
Organism: Corynebacterium lactis (Prokaryotes > Bacteria > Actinomycetota > Corynebacterium)
Genes are placed on KEGG's reference pathway by orthology. The organism may not use every step.
Class: Metabolism > Metabolism of terpenoids and polyketides

dTDP-L-Rha biosynthesis, Glc-1P => dTDP-L-Rha (module M00793, complete in this genome)
Step 1: D-Glucose 1-phosphate => dTDP-glucose. dTTP + D-Glucose 1-phosphate <=> Diphosphate + dTDP-glucose (R02328, EC 2.7.7.24). Catalysed by glucose-1-phosphate thymidylyltransferase: CLAC_01495.
Step 2: dTDP-glucose => dTDP-4-oxo-6-deoxy-D-glucose. dTDP-glucose <=> dTDP-4-oxo-6-deoxy-D-glucose + H2O (R06513, EC 4.2.1.46). Catalysed by dTDP-glucose 4,6-dehydratase: CLAC_01485.
Step 3: dTDP-4-oxo-6-deoxy-D-glucose <=> dTDP-4-dehydro-beta-L-rhamnose (R06514, EC 5.1.3.13). Catalysed by dTDP-4-dehydrorhamnose 3,5-epimerase: CLAC_01490.
Step 4: dTDP-4-dehydro-beta-L-rhamnose => dTDP-L-rhamnose. dTDP-L-rhamnose + NADP+ <=> dTDP-4-dehydro-beta-L-rhamnose + NADPH + H+ (R02777, EC 1.1.1.133). Catalysed by dTDP-4-dehydrorhamnose reductase: CLAC_02750.

Compounds on the reference map, across all species
D-Glucose 1-phosphate; dTDP-4-dehydro-beta-L-rhamnose; dTDP-glucose; dTDP-6-deoxy-beta-L-talose; dTDP-L-rhamnose; dTDP-4-amino-4,6-dideoxy-D-glucose; dTDP-D-glucuronate; dTDP-3,4-dioxo-2,6-dideoxy-D-glucose; dTDP-D-fucose; dTDP-4-dimethylamino-4,6-dideoxy-5-C-methyl-D-allose; dTDP-4-oxo-5-C-methyl-L-rhamnose; dTDP-4-amino-4,6-dideoxy-5-C-methyl-D-allose; dTDP-4-oxo-6-deoxy-D-glucose; dTDP-3-oxo-6-deoxy-D-glucose; dTDP-3-oxo-4,6-dideoxy-D-glucose; dTDP-3-amino-3,4,6-trideoxy-D-glucose; dTDP-D-desosamine; dTDP-6-deoxy-D-allose; dTDP-3-methyl-4-oxo-2,6-dideoxy-L-allose; dTDP-L-mycarose; Maltol; dTDP-L-megosamine; dTDP-L-olivose; dTDP-L-oleandrose; dTDP-4-oxo-2,6-dideoxy-D-glucose; dTDP-3-amino-3,6-dideoxy-D-glucose; dTDP-4-oxo-6-deoxy-D-allose; dTDP-4-oxo-2,6-dideoxy-L-mannose; dTDP-4-oxo-2,6-dideoxy-D-allose; dTDP-D-mycaminose; dTDP-3-amino-2,3,6-trideoxy-4-keto-D-glucose; dTDP-5-dimethyl-L-lyxose; dTDP-3-oxo-2,6-dideoxy-D-glucose; dTDP-2,6-dideoxy-D-kanosamine; dTDP-D-angolosamine; dTDP-4-oxo-2,3,6-trideoxy-D-glucose; dTDP-4-amino-2,3,4,6-tetradeoxy-D-glucose; dTDP-D-forosamine; dTDP-3-methyl-4-oxo-2,6-dideoxy-D-glucose; dTDP-3-amino-3,6-dideoxy-alpha-D-galactopyranose; dTDP-3-dimethylamino-3,6-dideoxy-alpha-D-galactopyranose; dTDP-3-dehydro-6-deoxy-alpha-D-galactopyranose; dTDP-3-acetamido-3,6-dideoxy-alpha-D-galactopyranose; dTDP-alpha-D-fucofuranose; dTDP-3-O-methyl-4-oxo-2,6-dideoxy-L-mannose; dTDP-3-N,N-dimethylamino-2,3,6-trideoxy-4-keto-D-glucose; dTDP-3-N,N-dimethylamino-4-oxo-2,3,6-trideoxy-L-allose; dTDP-4-hydroxyamino-4,6-dideoxy-alpha-D-glucose; dTDP-4-deoxy-4-thio-alpha-D-digitoxose; dTDP-3-O-methyl-beta-L-rhamnose; dTDP-4-oxo-alpha-D-xylose; dTDP-4-oxo-2-deoxy-alpha-D-pentos-2-ene; dTDP-4-oxo-2-deoxy-beta-L-xylose; dTDP-4-amino-2,4-dideoxy-beta-L-xylose; dTDP-4-methylamino-2,4-dideoxy-beta-L-xylose; dTDP-4-ethylamino-3-O-methyl-2,4-dideoxy-L-threo-pentopyranose; dTDP-3-methyl-4-oxo-alpha-D-ribopyranose; dTDP-madurosamine

Modules complete in this genome
- dTDP-L-Rha biosynthesis, Glc-1P => dTDP-L-Rha (M00793)

Related pathways
- Novobiocin biosynthesis; Amino sugar and nucleotide sugar metabolism; Streptomycin biosynthesis
